Organism: Sphingorhabdus contaminans. Proteins placed by automatic annotation (unreviewed entries).

Other members. Genes: FOM92_09380 (A0A553W9N9)

Pathway: S-adenosyl-L-methionine biosynthesis (amino-acid biosynthesis) in Sphingorhabdus contaminans.
